Organism: Aquilegia oxysepala
Source: MapMan bin assignment (PLAZA 5.0)

Genes assigned to this bin (1):
- Aqoxy5G00317

MapMan bin: Multi-process regulation > circadian clock system > morning element regulation > repression factor (TZP)
Identifier: 27.1.5.4
Parent bin: Multi-process regulation > circadian clock system > morning element regulation
